Predicted complex ATF6B-GRAMD4-TBC1D15-TBC1D17
Organism: Homo sapiens
Complex Portal accession: CPX-22087

Components:
GRAMD4 (GRAM domain-containing protein 4, UniProt Q6IC98)
TBC1D15 (TBC1 domain family member 15, UniProt Q8TC07)
ATF6B (Cyclic AMP-dependent transcription factor ATF-6 beta, UniProt Q99941)
TBC1D17 (TBC1 domain family member 17, UniProt Q9HA65)

hu.MAP: huMAP3_09413.1
Evidence: machine learning method evidence used in automatic assertion (ECO:0008004)